Organism: Tortispora caseinolytica NRRL Y-17796. Proteins placed by automatic annotation (unreviewed entries).

Sub-pathway: UDP-alpha-D-xylose from UDP-alpha-D-glucuronate
Step 1 of 1: UDP-glucuronate decarboxylase (EC 4.1.1.35). Genes: CANCADRAFT_30638 (A0A1E4TL70)
  UDP-alpha-D-glucuronate + H(+) = UDP-alpha-D-xylose + CO2 [RHEA:23916]

Pathway: UDP-alpha-D-xylose biosynthesis (nucleotide-sugar biosynthesis) in Tortispora caseinolytica NRRL Y-17796.
